Pantothenate/CoA biosynthesis in Fluviibacter phosphoraccumulans ICHIAU1

Genome GCF_009938305.1 (Betaproteobacteria); 6 of 13 orthologous groups present.

- PanB, Ketopantoate hydroxymethyltransferase (COG0413; EC 2.1.2.11): ICHIAU1_RS10780 (WP_162049487.1, 272 aa)
- PanD, Aspartate 1-decarboxylase (COG0853; EC 4.1.1.11): ICHIAU1_RS10790 (WP_162049485.1, 126 aa)
- PanC, Pantothenate synthetase (pantoate--beta-alanine ligase, AMP-forming) (COG0414; EC 6.3.2.1): ICHIAU1_RS10785 (WP_162049486.1, 278 aa)
- CoaBC, Phosphopantothenoylcysteine synthetase (COG0452; EC 4.1.1.36;EC 6.3.2.5): ICHIAU1_RS04975 (WP_242451462.1, 408 aa)
- CoaD, Phosphopantetheine adenylyltransferase (COG0669; EC 2.7.7.3): ICHIAU1_RS04090 (WP_162051006.1, 165 aa)
- CoaE, Dephospho-CoA kinase (COG0237; EC 2.7.1.24): ICHIAU1_RS00910 (WP_162049138.1, 218 aa)
Not found in this genome: PanE (COG1893), GadA (COG0076), aPPS (COG1701), CoaA (COG1072), PanK (COG5146), PoK (COG1829), CAB4 (COG1019)
